Pentose phosphate pathway in Roseivivax lentus

Class: Carbohydrate degradation. Proteins placed by automatic annotation (unreviewed entries).

Sub-pathway: D-ribose 5-phosphate from D-ribulose 5-phosphate (non-oxidative stage)
Step 1 of 1: ribose-5-phosphate isomerase (EC 5.3.1.6). Genes: rpiA (SAMN05421759_102373, A0A1N7L4K0)
  aldehydo-D-ribose 5-phosphate = D-ribulose 5-phosphate [RHEA:14657]

Sub-pathway: D-glyceraldehyde 3-phosphate and beta-D-fructose 6-phosphate from D-ribose 5-phosphate and D-xylulose 5-phosphate (non-oxidative stage)
Step 2 of 3: transaldolase (EC 2.2.1.2). Genes: tal (SAMN05421759_10875, A0A1N7NGK9)
  D-sedoheptulose 7-phosphate + D-glyceraldehyde 3-phosphate = D-erythrose 4-phosphate + beta-D-fructose 6-phosphate [RHEA:17053]

Sub-pathway: D-ribulose 5-phosphate from D-glucose 6-phosphate (oxidative stage)
Step 1 of 3: glucose-6-phosphate dehydrogenase (NADP(+)) (EC 1.1.1.49); glucose-6-phosphate dehydrogenase [NAD(P)(+)] (EC 1.1.1.363). Genes: zwf (SAMN05421759_10727, A0A1N7N6R3)
  D-glucose 6-phosphate + NADP(+) = 6-phospho-D-glucono-1,5-lactone + NADPH + H(+) [RHEA:15841]
Step 2 of 3: 6-phosphogluconolactonase (EC 3.1.1.31). Genes: pgl (SAMN05421759_10728, A0A1N7N778)
  6-phospho-D-glucono-1,5-lactone + H2O = 6-phospho-D-gluconate + H(+) [RHEA:12556]
